Organism: Pseudolactococcus hodotermopsidis. Proteins placed by automatic annotation (unreviewed entries).

Sub-pathway: 2-oxobutanoate from L-threonine
Step 1 of 1: threonine ammonia-lyase (EC 4.3.1.19). Genes: ilvA (Hs30E_14170, A0A6A0BDI0)
  L-threonine = 2-oxobutanoate + NH4(+) [RHEA:22108]

Sub-pathway: L-isoleucine from 2-oxobutanoate
Step 1 of 4: acetolactate synthase (EC 2.2.1.6). Genes: alsS (Hs30E_14200, A0A6A0BBQ1), ilvH (Hs30E_14190, A0A6A0BEV6)
  2 pyruvate + H(+) = (2S)-2-acetolactate + CO2 [RHEA:25249]
Step 2 of 4: ketol-acid reductoisomerase (NADP(+)) (EC 1.1.1.86); ketol-acid reductoisomerase [NAD(P)(+)] (EC 1.1.1.383). Genes: ilvC (Hs30E_14180, A0A6A0BGF6)
  (2R)-2,3-dihydroxy-3-methylbutanoate + NADP(+) = (2S)-2-acetolactate + NADPH + H(+) [RHEA:22068]
  (2R,3R)-2,3-dihydroxy-3-methylpentanoate + NADP(+) = (S)-2-ethyl-2-hydroxy-3-oxobutanoate + NADPH + H(+) [RHEA:13493]
Step 3 of 4: dihydroxy-acid dehydratase (EC 4.2.1.9). Genes: ilvD (Hs30E_14220, A0A6A0BF26)
  (2R,3R)-2,3-dihydroxy-3-methylpentanoate = (S)-3-methyl-2-oxopentanoate + H2O [RHEA:27694]
  (2R)-2,3-dihydroxy-3-methylbutanoate = 3-methyl-2-oxobutanoate + H2O [RHEA:24809]
Step 4 of 4: branched-chain-amino-acid transaminase (EC 2.6.1.42). Genes: ilvE (Hs30E_05310, A0A6A0B971)
  L-valine + 2-oxoglutarate = 3-methyl-2-oxobutanoate + L-glutamate [RHEA:24813]
  L-leucine + 2-oxoglutarate = 4-methyl-2-oxopentanoate + L-glutamate [RHEA:18321]
  L-isoleucine + 2-oxoglutarate = (S)-3-methyl-2-oxopentanoate + L-glutamate [RHEA:24801]

Pathway: L-isoleucine biosynthesis (amino-acid biosynthesis) in Pseudolactococcus hodotermopsidis.
